# FGF20
Organism: Equus caballus

Receptors in cell-cell communication lists:
FGFR1: listed by ConnectomeDB2025; inferred from the human pair; PMID 15621532, 16597617
FGFR2: listed by ConnectomeDB2025; inferred from the human pair; PMID 15621532, 16597617
FGFR3: listed by ConnectomeDB2025; inferred from the human pair; PMID 16597617
FGFR4: listed by ConnectomeDB2025; inferred from the human pair; PMID 16597617